Mineral absorption - Pteropus vampyrus (large flying fox)
KEGG pathway pvp04978
Organism: Pteropus vampyrus (large flying fox) (Eukaryotes > Animals > Mammals > Chiroptera)
The steps and any description are KEGG's general ones. This genome's genes are matched to them by orthology.
Class: Organismal Systems > Digestive system

Minerals are one of the five fundamental groups of nutrients needed to sustain life. Of the minerals, calcium plays innumerable roles in our bodies, serving as a main component of bone as well as an intracellular messenger in muscle contraction/relaxation, neural networks, the immune system, and endocrine/exocrine cells. Iron, copper, and other metals are required for redox reactions (as cofactors) and for oxygen transport and binding (in hemoglobin and myoglobin). Many enzymes require specific metal atoms to complete their catalytic functions. Animal tissues need moderate quantities of some elements (Ca, P, K, Na, Mg, S, and Cl) and trace amounts of others (Mn, Fe, I, Co, Cr, Cu, Zn, and Se). The minerals are absorbed by either passive or active transport systems through the intestinal mucosa, often using specialized transport proteins, such as ferritin for Fe3+ and vitamin D-induced protein for calcium.

Interactions and regulation (reference wiring, genes placed by orthology)
Calcitriol binds VDR.
VDR induces expression of SLC34A1/SLC34A2/SLC34A3, TRPV6, S100G, ATP2B1 group (ATP2B1, ATP2B2, ATP2B4, ATP2B3) and SLC8A1/SLC8A2/SLC8A3.
Calcium cation binds S100G.
S100G dissociates from Calcium cation.
Copper binds 105292038 [MT1_2]/105292039 [MT1_2].
105292038 [MT1_2]/105292039 [MT1_2] binds Zinc cation.
SLC40A1/105293197 [SLC40A1] binds HEPHL1/HEPH.
Fe3+ binds 105288464 [TF]/105288470 [TF].
Copper binds ATOX1.

Genes
105288464: serotransferrin-like [K14736]
105288470: LOW QUALITY PROTEIN: inhibitor of carbonic anhydrase-like [K14736]
TRPM7 (105288747): transient receptor potential cation channel subfamily M member 7 isoform X1 [K04982; EC 2.7.11.1]
SLC40A1 (105289528): solute carrier family 40 member 1 [K14685]
ATP1B3 (105290354): sodium/potassium-transporting ATPase subunit beta-3 [K01540]
105290484: cytochrome b reductase 1 [K08370; EC 7.2.1.3]
ATP1B2 (105291225): sodium/potassium-transporting ATPase subunit beta-2 [K01540]
SLC46A1 (105291925): proton-coupled folate transporter [K14613]
105292038: metallothionein-2A [K14739]
105292039: metallothionein 1/2 [K14739]
SLC31A1 (105292627): high affinity copper uptake protein 1 [K14686]
SLC8A1 (105292942): sodium/calcium exchanger 1 isoform X4 [K05849]
105293197: LOW QUALITY PROTEIN: solute carrier family 40 member 1-like [K14685]
ATP2B1 (105293232): plasma membrane calcium-transporting ATPase 1 isoform X1 [K05850; EC 7.2.2.10]
SLC34A1 (105293509): sodium-dependent phosphate transport protein 2A [K14683]
S100G (105294009): protein S100-G [K14734]
STEAP2 (105294649): metalloreductase STEAP2 isoform X1 [K14738; EC 1.16.1.-]
STEAP1 (105294669): metalloreductase STEAP1 isoform X1 [K14737; EC 1.16.1.-]
SLC30A1 (105295004): zinc transporter 1 [K14688]
SLC34A2 (105295620): sodium-dependent phosphate transport protein 2B isoform X1 [K14683]
VDR (105297502): vitamin D3 receptor [K08539]
SLC11A2 (105297565): natural resistance-associated macrophage protein 2 isoform X1 [K21398]
FTH1 (105297789): ferritin heavy chain [K00522; EC 1.16.3.1]
ATP1A1 (105297909): sodium/potassium-transporting ATPase subunit alpha-1 [K01539; EC 7.2.2.13]
SLC34A3 (105298598): sodium-dependent phosphate transport protein 2C [K14683]
ATP7B (105298890): copper-transporting ATPase 2 isoform X1 [K17686; EC 7.2.2.8]
ATP2B2 (105299030): plasma membrane calcium-transporting ATPase 2 isoform X1 [K05850; EC 7.2.2.10]
ATOX1 (105299472): copper transport protein ATOX1 [K07213]
SLC26A3 (105300322): chloride anion exchanger [K14078]
SLC26A9 (105300655): solute carrier family 26 member 9 [K14706]
ATP2B4 (105300690): plasma membrane calcium-transporting ATPase 4 isoform X1 [K05850; EC 7.2.2.10]
ATP1A4 (105300714): sodium/potassium-transporting ATPase subunit alpha-4 [K01539; EC 7.2.2.13]
105300716: sodium/potassium-transporting ATPase subunit alpha-2 [K01539; EC 7.2.2.13]
SLC9A3 (105301312): sodium/hydrogen exchanger 3 [K12040]
SLC6A19 (105301318): LOW QUALITY PROTEIN: sodium-dependent neutral amino acid transporter B(0)AT1 [K05334]
FTL (105301761): ferritin light chain [K13625]
HEPHL1 (105301895): hephaestin-like protein 1 [K14735; EC 1.16.3.1]
SLC39A4 (105301959): zinc transporter ZIP4 [K14710]
SLC26A6 (105302363): solute carrier family 26 member 6 isoform X1 [K14704]
ATP2B3 (105302474): plasma membrane calcium-transporting ATPase 3 [K05850; EC 7.2.2.10]
HMOX2 (105303087): heme oxygenase 2 [K21418; EC 1.14.14.18]
TRPM6 (105304006): transient receptor potential cation channel subfamily M member 6 isoform X2 [K04981; EC 2.7.11.1]
TRPV6 (105304142): transient receptor potential cation channel subfamily V member 6 [K04975]
SLC8A2 (105304212): sodium/calcium exchanger 2 [K05849]
ATP1B4 (105304250): protein ATP1B4 isoform X1 [K01540]
CLCN2 (105306969): chloride channel protein 2 isoform X1 [K05011]
ATP1A3 (105307345): sodium/potassium-transporting ATPase subunit alpha-3 [K01539; EC 7.2.2.13]
HEPH (105307774): hephaestin isoform X1 [K14735; EC 1.16.3.1]
SLC8A3 (105307907): sodium/calcium exchanger 3 isoform X1 [K05849]
SLC5A1 (105308336): sodium/glucose cotransporter 1 isoform X1 [K14158]
105308564: ferritin heavy chain-like [K00522; EC 1.16.3.1]
ATP7A (105308882): copper-transporting ATPase 1 isoform X1 [K17686; EC 7.2.2.8]
ATP1B1 (105308975): sodium/potassium-transporting ATPase subunit beta-1 [K01540]
HMOX1 (105311175): heme oxygenase 1 [K00510; EC 1.14.14.18]

Compounds on the reference map, across all species
Orthophosphate; D-Glucose; Heme; Glycine; Zinc cation; L-Alanine; L-Glutamine; L-Serine; Copper; L-Methionine; Calcium cation; L-Tryptophan; L-Phenylalanine; H+; L-Leucine; D-Galactose; L-Proline; L-Asparagine; L-Valine; L-Threonine; Potassium cation; HCO3-; Magnesium cation; L-Isoleucine; Cl-; Sodium cation; Calcitriol; Fe2+; Fe3+

Related pathways
Porphyrin metabolism; Tight junction; Carbohydrate digestion and absorption; Protein digestion and absorption
